# Ras signaling pathway - Sarcophilus harrisii (Tasmanian devil)
KEGG pathway shr04014
Organism: Sarcophilus harrisii (Tasmanian devil) (Eukaryotes > Animals > Mammals > other Metatheria)
Derived from the reference map by orthology, which does not show that the pathway is active here.
Class: Environmental Information Processing > Signal transduction

The Ras proteins are GTPases that function as molecular switches for signaling pathways regulating cell proliferation, survival, growth, migration, differentiation or cytoskeletal dynamism. Ras proteins transduce signals from extracellular growth factors by cycling between inactive GDP-bound and active GTP-bound states. The exchange of GTP for GDP on RAS is regulated by guanine nucleotide exchange factors (GEFs) and GTPase-activating proteins (GAPs). Activated RAS (RAS-GTP) regulates multiple cellular functions through effectors including Raf, phosphatidylinositol 3-kinase (PI3K) and Ral guanine nucleotide-dissociation stimulator (RALGDS).

## Interactions and regulation (reference wiring, genes placed by orthology)
Key: -> activation, -| inhibition, => induced expression, =| repressed expression, --- binding, -+- dissociation, ..> indirect effect, -/- lost interaction, ... state change.
GDP --- HRAS group (HRAS, KRAS, NRAS, MRAS, RRAS, RRAS2, 100929168 [HRAS], 100927252 [KRAS], 100929426 [KRAS])
NF1 -> HRAS group
HRAS group -> RASSF1; RASSF5; TIAM1; PIK3CB group (PIK3CB, PIK3CA, PIK3CD, PIK3R1, PIK3R2, PIK3R3); AFDN; RAF1; RALGDS; RGL1; RGL2; 100917022 [PLCE]; RALBP1
HRAS group -| BRAP; RAPGEF5
RASSF5 -> STK4
RASSF1 -> STK4; TIAM1
RASSF1 --- RASSF5
STK4 --- STK4
TIAM1 -> RAC1/RAC2/RAC3
RAC1/RAC2/RAC3 -> PAK1 group (PAK1, PAK4, PAK5, PAK6, 100926699 [PAK3]); RHOA
PIK3CB group -> RAC1/RAC2/RAC3
PIK3CB group -> Phosphatidylinositol-3,4,5-trisphosphate
Phosphatidylinositol-3,4,5-trisphosphate -> TIAM1; AKT3/AKT1/AKT2
AKT3/AKT1/AKT2 -> IKBKG/CHUK/IKBKB
AKT3/AKT1/AKT2 -| BAD; RALGAPA1/RALGAPA2/RALGAPB (phosphorylation)
BAD -| BCL2L1
IKBKG/CHUK/IKBKB -> NFKB1/RELA
RALGAPA1/RALGAPA2/RALGAPB -| RALA/RALB
RALA/RALB -> MAPK9/MAPK10/MAPK8; EXOC2; PLD2/PLD1; RALBP1
EXOC2 -> TBK1
TBK1 -> REL
RALBP1 -> CDC42; RAC1/RAC2/RAC3
CDC42 -> MAPK9/MAPK10/MAPK8
RGL2 -> RALA/RALB
RGL1 -> RALA/RALB
RALGDS -> RALA/RALB
RAF1 -> MAP2K1/MAP2K2 (phosphorylation)
MAP2K1/MAP2K2 -> MAPK1/MAPK3 (phosphorylation)
MAPK1/MAPK3 -> PLA1A group (PLA1A, PLA2G12B, PLA2G10, PLA2G1B, PLA2G2C, PLA2G2F, PLA2G2D, PLA2G3, PLA2G4E, PLA2G4B, PLA2G4D, PLA2G4F, PLA2G4C, PLA2G4A, PLA2G6, 100926134 [PLA2G], 100926652 [PLA2G], 100930545 [PLA2G], 100930955 [PLA2G], 100931036 [PLA2G], 100931218 [PLA2G], 105749916 [PLA2G], 100932220 [PLA2G16], 100932477 [PLA2G16]); ELK1; ETS1/ETS2
RAPGEF5 -> RAP1A/RAP1B
BRAP -| KSR1/KSR2
100917022 [PLCE] -> Diacylglycerol; D-myo-Inositol 1,4,5-trisphosphate
Diacylglycerol -> PRKCA/PRKCB/PRKCG
RALBP1 -> ARF6
ARF6 -> RAC1
RASA1 group (RASA1, RASA2, RASA3, RASA4B, SYNGAP1, RASAL1, RASAL2, RASAL3) -> HRAS group
EGF group (EGF, TGFA, FGF1, FGF2, FGF22, FGF9, FGF4, FGF3, FGF18, FGF20, FGF8, FGF7, FGF5, FGF17, FGF6, FGF16, FGF10, FGF19, FGF21, FGF23, NGF, BDNF, NTF3, IGF1, IGF2, PDGFA, PDGFB, PDGFD, PDGFC, CSF1, KITLG, FLT3LG, VEGFA, VEGFB, PGF, VEGFD, VEGFC, HGF, ANGPT1, ANGPT2, ANGPT4, EFNA5, EFNA1, EFNA2, EFNA3, EFNA4, 116422035 [PDGFA]) -> EGFR group (EGFR, FGFR1, FGFR2, FGFR3, FGFR4, NGFR, NTRK1, NTRK2, INSR, IGF1R, PDGFRA, PDGFRB, CSF1R, KIT, FLT3, FLT1, FLT4, KDR, MET, TEK, EPHA2, 100931911 [NGFR], 111721579 [FLT1])
EGFR group -> SHC1 group (SHC1, SHC2, SHC3, SHC4)
SHC1 group --- GRB2
GRB2 --- GAB1/GAB2; PTPN11/100915682 [PTPN11]
GRB2 -> SOS1/SOS2
SOS1/SOS2 -> HRAS group
HTR7 -> GNB1 group (GNB1, GNB2, GNB3, GNB4, GNB5, GNG3, GNG4, GNG5, GNG7, GNG8, GNG10, GNG12, GNG14, GNG13, GNGT1, GNGT2, 100920799 [GNG11])
HTR7 -> 3',5'-Cyclic AMP; Calcium cation (indirect effect)
3',5'-Cyclic AMP -> PRKACA group (PRKACA, PRKACB, 100913731 [PKA], 100929360 [PKA])
PRKACA group -> RASGRF1/RASGRF2 (phosphorylation)
RASGRF1/RASGRF2 -> HRAS group
GNB1 group -> RASGRF1/RASGRF2
Calcium cation -> CALM2 group (CALM2, CALML4, CALM1, CALM3, 105750699 [CALM], 116419081 [CALM], 116423459 [CALM], 116423460 [CALM])
CALM2 group -> RASGRF1/RASGRF2
100916187 [ZAP70] -> LAT
LAT -> PLCG1/PLCG2
PLCG1/PLCG2 -> Diacylglycerol
Diacylglycerol -> RASGRP1 group (RASGRP1, RASGRP2, RASGRP3, RASGRP4) (indirect effect)
RASGRP1 group -> HRAS group
GTP --- HRAS group
SHOC2 --- HRAS group; RAF1
SOS1/SOS2 -> KRAS group (HRAS, KRAS, NRAS, 100929168 [HRAS], 100927252 [KRAS], 100929426 [KRAS]); MRAS
MRAS -> RASSF5; PIK3CB group; AFDN; RAPGEF5
KRAS group -> RASSF5; TIAM1; PIK3CB group; AFDN; RAF1; BRAP; RALGDS; 100917022 [PLCE]
RASGRP1 group -> KRAS group
RASGRF1 -> KRAS group; MRAS; RRAS
RRAS -> RASSF5; PIK3CB group; RAF1; RALGDS; 100917022 [PLCE]; RALBP1

## Genes
EGF (100933169): pro-epidermal growth factor isoform X1 [K04357]
TGFA (100928770): protransforming growth factor alpha isoform X1 [K08774]
FGF1 (100929695): fibroblast growth factor 1 isoform X1 [K18496]
FGF2 (100934542): fibroblast growth factor 2 [K18497]
FGF22 (100915656): fibroblast growth factor 22 [K04358]
FGF9 (100920456): fibroblast growth factor 9 [K04358]
FGF4 (100921812): fibroblast growth factor 4 [K04358]
FGF3 (100922075): fibroblast growth factor 3 [K04358]
FGF18 (100923118): fibroblast growth factor 18 [K04358]
FGF20 (100925286): fibroblast growth factor 20 [K04358]
FGF8 (100925381): fibroblast growth factor 8 isoform X3 [K04358]
FGF7 (100925383): fibroblast growth factor 7 [K04358]
FGF5 (100928224): fibroblast growth factor 5 [K04358]
FGF17 (100932059): fibroblast growth factor 17 [K04358]
FGF6 (100934722): fibroblast growth factor 6 [K04358]
FGF16 (100934743): fibroblast growth factor 16 [K04358]
FGF10 (116423189): fibroblast growth factor 10 [K04358]
FGF19 (100916676): fibroblast growth factor 19 [K22603]
FGF21 (100931317): fibroblast growth factor 21 [K22429]
FGF23 (100914586): fibroblast growth factor 23 [K22428]
NGF (100930279): beta-nerve growth factor [K02582]
BDNF (100934810): brain-derived neurotrophic factor isoform X2 [K04355]
NTF3 (100918745): neurotrophin-3 isoform X1 [K04356]
IGF1 (100918816): insulin-like growth factor I isoform X1 [K05459]
IGF2 (100928068): insulin-like growth factor II [K13769]
PDGFA (100924985): platelet-derived growth factor subunit A isoform X1 [K04359]
116422035: platelet-derived growth factor subunit A-like [K04359]
PDGFB (100917875): platelet-derived growth factor subunit B isoform X2 [K17386]
PDGFD (100916102): platelet-derived growth factor D isoform X1 [K05450]
PDGFC (100928148): platelet-derived growth factor C [K05450]
CSF1 (100930278): macrophage colony-stimulating factor 1 isoform X2 [K05453]
KITLG (100934452): kit ligand isoform X1 [K05461]
FLT3LG (100913507): fms-related tyrosine kinase 3 ligand [K05454]
VEGFA (100913423): vascular endothelial growth factor A [K05448]
VEGFB (100922413): vascular endothelial growth factor B [K16858]
PGF (100925473): placenta growth factor [K16859]
VEGFD (100918372): vascular endothelial growth factor D [K05449]
VEGFC (100928742): vascular endothelial growth factor C [K05449]
HGF (100915696): hepatocyte growth factor isoform X1 [K05460]
ANGPT1 (100923925): angiopoietin-1 isoform X1 [K05465]
ANGPT2 (100930153): angiopoietin-2 isoform X1 [K05466]
ANGPT4 (100920602): angiopoietin-4 [K05467]
EFNA5 (100926716): ephrin-A5 isoform X1 [K05462]
EFNA1 (100927939): ephrin-A1 [K05462]
EFNA2 (100928870): ephrin-A2 [K05462]
EFNA3 (116423339): LOW QUALITY PROTEIN: ephrin-A3 [K05462]
EFNA4 (116423340): ephrin-A4 isoform X1 [K05462]
EGFR (100914017): epidermal growth factor receptor isoform X1 [K04361; EC 2.7.10.1]
FGFR1 (100914347): fibroblast growth factor receptor 1 isoform X1 [K04362; EC 2.7.10.1]
FGFR2 (100932215): fibroblast growth factor receptor 2 isoform X4 [K05093; EC 2.7.10.1]
FGFR3 (100913979): fibroblast growth factor receptor 3 isoform X1 [K05094; EC 2.7.10.1]
FGFR4 (100919819): fibroblast growth factor receptor 4 [K05095; EC 2.7.10.1]
NGFR (100927086): tumor necrosis factor receptor superfamily member 16 [K02583]
100931911: death domain-containing membrane protein NRADD [K02583]
NTRK1 (100916388): high affinity nerve growth factor receptor [K03176; EC 2.7.10.1]
NTRK2 (100927322): BDNF/NT-3 growth factors receptor isoform X1 [K04360; EC 2.7.10.1]
INSR (100929204): insulin receptor isoform X1 [K04527; EC 2.7.10.1]
IGF1R (100916673): insulin-like growth factor 1 receptor [K05087; EC 2.7.10.1]
PDGFRA (100925116): platelet-derived growth factor receptor alpha isoform X2 [K04363; EC 2.7.10.1]
PDGFRB (100917212): platelet-derived growth factor receptor beta [K05089; EC 2.7.10.1]
CSF1R (100916950): macrophage colony-stimulating factor 1 receptor [K05090; EC 2.7.10.1]
KIT (100929346): mast/stem cell growth factor receptor Kit isoform X2 [K05091; EC 2.7.10.1]
FLT3 (100929912): receptor-type tyrosine-protein kinase FLT3 isoform X1 [K05092; EC 2.7.10.1]
FLT1 (100930426): vascular endothelial growth factor receptor 1 [K05096; EC 2.7.10.1]
111721579: vascular endothelial growth factor receptor kdr-like [K05096; EC 2.7.10.1]
FLT4 (100932306): vascular endothelial growth factor receptor 3 [K05097; EC 2.7.10.1]
KDR (100929091): vascular endothelial growth factor receptor 2 [K05098; EC 2.7.10.1]
MET (100917007): hepatocyte growth factor receptor [K05099; EC 2.7.10.1]
TEK (100926118): angiopoietin-1 receptor [K05121; EC 2.7.10.1]
EPHA2 (100926384): LOW QUALITY PROTEIN: ephrin type-A receptor 2 [K05103; EC 2.7.10.1]
GRB2 (100928380): growth factor receptor-bound protein 2 [K04364]
GAB1 (100925463): GRB2-associated-binding protein 1 isoform X1 [K09593]
GAB2 (100928367): GRB2-associated-binding protein 2 isoform X1 [K08091]
SHC1 (100926921): SHC-transforming protein 1 isoform X4 [K06279]
SHC2 (100917745): SHC-transforming protein 2 isoform X1 [K17447]
SHC3 (100914800): SHC-transforming protein 3 isoform X1 [K17448]
SHC4 (100927458): SHC-transforming protein 4 isoform X1 [K17449]
100915682: LOW QUALITY PROTEIN: tyrosine-protein phosphatase non-receptor type 11 [K07293; EC 3.1.3.48]
PTPN11 (100930062): tyrosine-protein phosphatase non-receptor type 11 isoform X1 [K07293; EC 3.1.3.48]
SOS1 (100931009): son of sevenless homolog 1 isoform X2 [K03099]
SOS2 (100932999): son of sevenless homolog 2 isoform X1 [K03099]
PLCG1 (100923119): 1-phosphatidylinositol 4,5-bisphosphate phosphodiesterase gamma-1 isoform X1 [K01116; EC 3.1.4.11]
PLCG2 (100919206): 1-phosphatidylinositol 4,5-bisphosphate phosphodiesterase gamma-2 isoform X2 [K05859; EC 3.1.4.11]
RASGRP1 (100923297): RAS guanyl-releasing protein 1 isoform X1 [K04350]
RASGRP2 (100916150): RAS guanyl-releasing protein 2 [K12361]
RASGRP3 (100913998): ras guanyl-releasing protein 3 isoform X1 [K12362]
RASGRP4 (100916458): RAS guanyl-releasing protein 4 [K12363]
100916187: tyrosine-protein kinase ZAP-70 [K07360; EC 2.7.10.2]
LAT (105749549): LOW QUALITY PROTEIN: linker for activation of T-cells family member 1 [K07362]
HTR7 (100923811): 5-hydroxytryptamine receptor 7 [K04163]
GNB1 (100930507): guanine nucleotide-binding protein G(I)/G(S)/G(T) subunit beta-1 [K04536]
GNB2 (100917513): guanine nucleotide-binding protein G(I)/G(S)/G(T) subunit beta-2 [K04537]
GNB3 (100914745): guanine nucleotide-binding protein G(I)/G(S)/G(T) subunit beta-3 [K07825]
GNB4 (100932612): guanine nucleotide-binding protein subunit beta-4 [K04538]
GNB5 (100931703): guanine nucleotide-binding protein subunit beta-5 isoform X1 [K04539]
GNG3 (116419987): guanine nucleotide-binding protein G(I)/G(S)/G(O) subunit gamma-3 [K04540]
GNG4 (100917856): guanine nucleotide-binding protein G(I)/G(S)/G(O) subunit gamma-4 [K04541]
GNG5 (100933735): guanine nucleotide-binding protein G(I)/G(S)/G(O) subunit gamma-5 [K04542]
GNG7 (100920700): guanine nucleotide-binding protein G(I)/G(S)/G(O) subunit gamma-7 [K04543]
GNG8 (100934873): guanine nucleotide-binding protein G(I)/G(S)/G(O) subunit gamma-8 [K04544]
GNG10 (116419978): guanine nucleotide-binding protein G(I)/G(S)/G(O) subunit gamma-10 [K04545]
100920799: guanine nucleotide-binding protein G(I)/G(S)/G(O) subunit gamma-11 isoform X2 [K04546]
GNG12 (100914479): guanine nucleotide-binding protein G(I)/G(S)/G(O) subunit gamma-12 [K04347]
GNG14 (100920266): putative guanine nucleotide-binding protein G(I)/G(S)/G(O) subunit gamma-14 [K04347]
GNG13 (100927581): guanine nucleotide-binding protein G(I)/G(S)/G(O) subunit gamma-13 [K04547]
GNGT1 (100920537): guanine nucleotide-binding protein G(T) subunit gamma-T1 [K04548]
GNGT2 (100915783): guanine nucleotide-binding protein G(I)/G(S)/G(O) subunit gamma-T2 [K04549]
100913731: cAMP-dependent protein kinase catalytic subunit alpha-like [K04345; EC 2.7.11.11]
PRKACA (100915481): cAMP-dependent protein kinase catalytic subunit alpha [K04345; EC 2.7.11.11]
100929360: cAMP-dependent protein kinase catalytic subunit alpha [K04345; EC 2.7.11.11]
PRKACB (100934183): cAMP-dependent protein kinase catalytic subunit beta isoform X2 [K04345; EC 2.7.11.11]
RASGRF1 (100920760): ras-specific guanine nucleotide-releasing factor 1 isoform X1 [K04349]
RASGRF2 (100916434): ras-specific guanine nucleotide-releasing factor 2 isoform X2 [K12326]
GRIN1 (100922600): glutamate receptor ionotropic, NMDA 1 isoform X3 [K05208]
GRIN2A (100920008): glutamate receptor ionotropic, NMDA 2A isoform X1 [K05209]
GRIN2B (100926323): glutamate receptor ionotropic, NMDA 2B [K05210]
CALM2 (100920429): calmodulin-2 [K02183]
CALML4 (100925046): calmodulin-like protein 4 [K02183]
CALM1 (100929017): calmodulin-1 isoform X2 [K02183]
CALM3 (100935134): calmodulin-3 isoform X1 [K02183]
105750699: calmodulin-A [K02183]
116419081: calmodulin [K02183]
116423459: calmodulin-like [K02183]
116423460: calmodulin-like [K02183]
100929168: ras-like protein [K02833]
HRAS (116419913): GTPase HRas [K02833]
KRAS (100915526): GTPase KRas isoform X1 [K07827]
100927252: ras-related protein Rab-26-like [K07827]
100929426: ras protein let-60-like [K07827]
NRAS (100928986): GTPase NRas [K07828]
MRAS (100926472): ras-related protein M-Ras [K07831]
RRAS (100925964): LOW QUALITY PROTEIN: ras-related protein R-Ras [K07829]
RRAS2 (100935072): ras-related protein R-Ras2 [K07830]
NF1 (100923881): neurofibromin isoform X1 [K08052]
RASA1 (100933624): ras GTPase-activating protein 1 isoform X1 [K04352]
RASA2 (100935390): ras GTPase-activating protein 2 isoform X1 [K08053]
RASA3 (100918630): ras GTPase-activating protein 3 isoform X1 [K12380]
RASA4B (116423480): ras GTPase-activating protein 4B isoform X1 [K17630]
SYNGAP1 (100917774): ras/Rap GTPase-activating protein SynGAP isoform X1 [K17631]
RASAL1 (100927484): rasGAP-activating-like protein 1 [K17632]
RASAL2 (100933484): ras GTPase-activating protein nGAP isoform X1 [K17633]
RASAL3 (100928263): RAS protein activator like-3 isoform X2 [K17634]
RASSF1 (100917052): ras association domain-containing protein 1 isoform X2 [K09850]
RASSF5 (100917434): ras association domain-containing protein 5 isoform X2 [K08015]
STK4 (100929626): serine/threonine-protein kinase 4 isoform X1 [K04411]
TIAM1 (100920711): T-lymphoma invasion and metastasis-inducing protein 1 isoform X1 [K05731]
RAC1 (100919657): ras-related C3 botulinum toxin substrate 1 isoform X1 [K04392]
RAC2 (100932383): ras-related C3 botulinum toxin substrate 2 [K07860]
RAC3 (100924669): ras-related C3 botulinum toxin substrate 3 isoform X1 [K07861]
PAK1 (100928883): serine/threonine-protein kinase PAK 1 [K04409; EC 2.7.11.1]
100926699: serine/threonine-protein kinase PAK 3 isoform X1 [K05733; EC 2.7.11.1]
PAK4 (100919323): LOW QUALITY PROTEIN: serine/threonine-protein kinase PAK 4 [K05734; EC 2.7.11.1]
PAK5 (100932749): serine/threonine-protein kinase PAK 5 [K05736; EC 2.7.11.1]
PAK6 (100924604): serine/threonine-protein kinase PAK 6 [K05735; EC 2.7.11.1]
RHOA (100921931): transforming protein RhoA [K04513]
PIK3CB (100929811): phosphatidylinositol 4,5-bisphosphate 3-kinase catalytic subunit beta isoform [K00922; EC 2.7.1.153]
PIK3CA (100932099): phosphatidylinositol 4,5-bisphosphate 3-kinase catalytic subunit alpha isoform [K00922; EC 2.7.1.153]
PIK3CD (105749979): phosphatidylinositol 4,5-bisphosphate 3-kinase catalytic subunit delta isoform [K00922; EC 2.7.1.153]
PIK3R1 (100924976): phosphatidylinositol 3-kinase regulatory subunit alpha isoform X2 [K02649]
PIK3R2 (100926892): phosphatidylinositol 3-kinase regulatory subunit beta [K02649]
PIK3R3 (100935230): phosphatidylinositol 3-kinase regulatory subunit gamma isoform X1 [K02649]
AKT3 (100913262): RAC-gamma serine/threonine-protein kinase [K04456; EC 2.7.11.1]
AKT1 (100917987): RAC-alpha serine/threonine-protein kinase [K04456; EC 2.7.11.1]
AKT2 (100925440): RAC-beta serine/threonine-protein kinase [K04456; EC 2.7.11.1]
IKBKG (100926701): NF-kappa-B essential modulator isoform X3 [K07210]
CHUK (100913624): inhibitor of nuclear factor kappa-B kinase subunit alpha isoform X1 [K04467; EC 2.7.11.10]
IKBKB (100928932): inhibitor of nuclear factor kappa-B kinase subunit beta isoform X1 [K07209; EC 2.7.11.10]
NFKB1 (100917619): nuclear factor NF-kappa-B p105 subunit isoform X1 [K02580]
RELA (100932473): transcription factor p65 [K04735]
BAD (100923199): bcl2-associated agonist of cell death isoform X1 [K02158]
BCL2L1 (100915548): bcl-2-like protein 1 isoform X1 [K04570]
FASLG (100919776): tumor necrosis factor ligand superfamily member 6 isoform X1 [K04389]
RALGAPA1 (100915809): ral GTPase-activating protein subunit alpha-1 isoform X13 [K25768]
RALGAPA2 (100921036): ral GTPase-activating protein subunit alpha-2 isoform X1 [K25768]
RALGAPB (100925388): ral GTPase-activating protein subunit beta isoform X1 [K25769]
RALGDS (100917637): ral guanine nucleotide dissociation stimulator isoform X1 [K08732]
RGL1 (100918735): ral guanine nucleotide dissociation stimulator-like 1 isoform X2 [K17635]
RGL2 (100935053): ral guanine nucleotide dissociation stimulator-like 2 isoform X2 [K17636]
RALA (100922286): ras-related protein Ral-A [K07834]
RALB (100922803): ras-related protein Ral-B [K07835]
PLD2 (100914579): phospholipase D2 [K01115; EC 3.1.4.4]
PLD1 (100926651): phospholipase D1 isoform X1 [K01115; EC 3.1.4.4]
EXOC2 (100915740): exocyst complex component 2 [K17637]
TBK1 (100915362): serine/threonine-protein kinase TBK1 isoform X1 [K05410; EC 2.7.11.10]
REL (100932316): proto-oncogene c-Rel [K09254]
MAPK9 (100924267): mitogen-activated protein kinase 9 isoform X1 [K04440; EC 2.7.11.24]
MAPK10 (100928480): mitogen-activated protein kinase 10 isoform X1 [K04440; EC 2.7.11.24]
MAPK8 (100930815): mitogen-activated protein kinase 8 isoform X1 [K04440; EC 2.7.11.24]
RALBP1 (100930842): ralA-binding protein 1 [K08773]
CDC42 (100918370): cell division control protein 42 homolog isoform X1 [K04393]
AFDN (100934446): afadin isoform X1 [K05702]
SHOC2 (100929610): leucine-rich repeat protein SHOC-2 [K19613]
RAF1 (100935202): RAF proto-oncogene serine/threonine-protein kinase isoform X2 [K04366; EC 2.7.11.1]
MAP2K1 (100921899): dual specificity mitogen-activated protein kinase kinase 1 isoform X1 [K04368; EC 2.7.12.2]
MAP2K2 (100917396): dual specificity mitogen-activated protein kinase kinase 2 isoform X1 [K04369; EC 2.7.12.2]
MAPK1 (100913231): mitogen-activated protein kinase 1 isoform X1 [K04371; EC 2.7.11.24]
MAPK3 (100934330): mitogen-activated protein kinase 3 [K04371; EC 2.7.11.24]
PLA1A (100920035): phospholipase A1 member A [K13618; EC 3.1.1.111]
PLA2G12B (100913626): group XIIB secretory phospholipase A2-like protein isoform X1 [K01047; EC 3.1.1.4]
PLA2G10 (100916182): group 10 secretory phospholipase A2 [K01047; EC 3.1.1.4]
PLA2G1B (100919048): phospholipase A2 [K01047; EC 3.1.1.4]
100926134: group IIE secretory phospholipase A2 [K01047; EC 3.1.1.4]
100926652: phospholipase A2, membrane associated-like [K01047; EC 3.1.1.4]
PLA2G2C (100930174): putative inactive group IIC secretory phospholipase A2 [K01047; EC 3.1.1.4]
PLA2G2F (100930429): group IIF secretory phospholipase A2 [K01047; EC 3.1.1.4]
100930545: group XIIA secretory phospholipase A2 isoform X4 [K01047; EC 3.1.1.4]
PLA2G2D (100930695): group IID secretory phospholipase A2 [K01047; EC 3.1.1.4]
100930955: phospholipase A2, membrane associated-like [K01047; EC 3.1.1.4]
100931036: phospholipase A2 homolog otoconin-22-like [K01047; EC 3.1.1.4]
100931218: phospholipase A2, membrane associated-like [K01047; EC 3.1.1.4]
PLA2G3 (105749658): group 3 secretory phospholipase A2 [K01047; EC 3.1.1.4]
105749916: acidic phospholipase A2 PLA-1-like isoform X1 [K01047; EC 3.1.1.4]
PLA2G4E (100913647): cytosolic phospholipase A2 epsilon [K16342; EC 3.1.1.4]
PLA2G4B (100914602): cytosolic phospholipase A2 beta [K16342; EC 3.1.1.4]
PLA2G4D (100917893): cytosolic phospholipase A2 delta [K16342; EC 3.1.1.4]
PLA2G4F (100918158): cytosolic phospholipase A2 zeta isoform X1 [K16342; EC 3.1.1.4]
PLA2G4C (100927005): cytosolic phospholipase A2 gamma isoform X1 [K16342; EC 3.1.1.4]
PLA2G4A (100927268): cytosolic phospholipase A2 isoform X1 [K16342; EC 3.1.1.4]
PLA2G6 (100916580): 85/88 kDa calcium-independent phospholipase A2 isoform X1 [K16343; EC 3.1.1.4]
100932220: uncharacterized protein LOC100932220 [K16817; EC 3.1.1.32, 3.1.1.4]
100932477: phospholipase A and acyltransferase 3 isoform X2 [K16817; EC 3.1.1.32, 3.1.1.4]
ELK1 (100914678): ETS domain-containing protein Elk-1 [K04375]
ETS1 (100926740): protein C-ets-1 isoform X2 [K02678]
ETS2 (100925162): protein C-ets-2 [K21932]
BRAP (100916877): BRCA1-associated protein isoform X1 [K10632; EC 2.3.2.27]
KSR1 (100927277): kinase suppressor of Ras 1 isoform X1 [K14958]
KSR2 (100918007): kinase suppressor of Ras 2 isoform X1 [K18529; EC 2.7.11.1]
RAPGEF5 (100930457): rap guanine nucleotide exchange factor 5 isoform X1 [K08019]
RAP1A (100935403): ras-related protein Rap-1A isoform X2 [K04353]
RAP1B (100920135): ras-related protein Rap-1b [K07836]
100917022: LOW QUALITY PROTEIN: 1-phosphatidylinositol 4,5-bisphosphate phosphodiesterase epsilon-1 [K05860; EC 3.1.4.11]
PRKCA (100913337): protein kinase C alpha type [K02677; EC 2.7.11.13]
PRKCB (100924022): protein kinase C beta type isoform X1 [K19662; EC 2.7.11.13]
PRKCG (100935225): protein kinase C gamma type [K19663; EC 2.7.11.13]
ABL1 (100930047): tyrosine-protein kinase ABL1 isoform X2 [K06619; EC 2.7.10.2]
ABL2 (100934520): tyrosine-protein kinase ABL2 isoform X2 [K08887; EC 2.7.10.2]
RAB5A (100925458): ras-related protein Rab-5A [K07887]
RAB5B (100920142): ras-related protein Rab-5B [K07888]
RAB5C (100922389): ras-related protein Rab-5C [K07889]
ARF6 (100933960): ADP-ribosylation factor 6 [K07941]
